# Predicted complex CALHM5-GSS
Organism: Homo sapiens
Complex Portal accession: CPX-19568

Components:
1. GSS (Glutathione synthetase, UniProt P48637)
2. CALHM5 (Calcium homeostasis modulator protein 5, UniProt Q8N5C1)

hu.MAP: huMAP3_13439.1
Evidence: machine learning method evidence used in automatic assertion (ECO:0008004)